Organism: Marchantia polymorpha
Source: MapMan bin assignment (PLAZA 5.0)

Ferric cation-chelator transporter (2):
Mapoly0011s0052 Mapoly0098s0029

MapMan bin: Nutrient uptake > metal homeostasis > iron > chelation-based strategy uptake
Identifier: 25.4.2.2
Parent bin: Nutrient uptake > metal homeostasis > iron
Child terms with annotated genes: Nutrient uptake > metal homeostasis > iron > chelation-based strategy uptake > ferric cation-chelator transporter (YSL) (2)
